Organism: Lactuca sativa
Source: MapMan bin assignment (PLAZA 5.0)

Scaffolding subunit TFB3 (1):
Lsat_1_v5_gn_7_49601

Cyclin subunit (1):
Lsat_1_v5_gn_8_67801

Cyclin-dependent subunit (1):
Lsat_1_v5_gn_4_128021

MapMan bin: DNA damage response > nucleotide excision repair (NER) > multi-functional TFIIh complex > CAK kinase module
Identifier: 14.6.3.1
Parent bin: DNA damage response > nucleotide excision repair (NER) > multi-functional TFIIh complex
Child terms with annotated genes: DNA damage response > nucleotide excision repair (NER) > multi-functional TFIIh complex > CAK kinase module > scaffolding subunit TFB3 (1); DNA damage response > nucleotide excision repair (NER) > multi-functional TFIIh complex > CAK kinase module > cyclin subunit (1); DNA damage response > nucleotide excision repair (NER) > multi-functional TFIIh complex > CAK kinase module > cyclin-dependent kinase subunit (1)
